# RNA biosynthesis > transcriptional regulation > transcription factor (PHD)

Organism: Lotus japonicus
Source: MapMan bin assignment (MapMan store resource 543)

Genes assigned to this bin (6):
lotjagi1g1v0096400, lotjagi2g1v0303400, lotjagi3g1v0481400, lotjagi3g1v0534700, lotjagi3g1v0555100, lotjagi5g1v0196300

Identifier: 15.5.29
Parent bin: RNA biosynthesis > transcriptional regulation
